Galactose metabolism in Mesorhizobium kowhaii

Class: Carbohydrate metabolism. Proteins placed by automatic annotation (unreviewed entries).

Member: UDP-glucose 4-epimerase (EC 5.1.3.2). Genes: B5V02_38890 (A0A2W7BRJ8), B5V02_12935 (A0A2W7CU09)
  UDP-alpha-D-glucose = UDP-alpha-D-galactose [RHEA:22168]
